AGORA2 Collinsella aerofaciens ERR1203940: Exchange/demand reaction
Organism: Collinsella aerofaciens ERR1203940
125 reactions and 105 genes.

reaction | equation | compartment | EC | gene rule | PMID
Demand for ATP, Cytosolic | ATP + H2O → ADP + H+ + phosphate | cytosol | - | - | -
DNA replication | → DNA replication | cytosol | - | ERR1203940.contigs.RAST.CDS.789 and ERR1203940.contigs.RAST.CDS.481 and ERR1203940.contigs.RAST.CDS.1243 and ERR1203940.contigs.RAST.CDS.1799 and ERR1203940.contigs.RAST.CDS.1029 and ERR1203940.contigs.RAST.CDS.1669 and ERR1203940.contigs.RAST.CDS.1185 and unknown gene and ERR1203940.contigs.RAST.CDS.477 and unknown gene and (ERR1203940.contigs.RAST.CDS.179 or ERR1203940.contigs.RAST.CDS.1132) and (ERR1203940.contigs.RAST.CDS.1115 or ERR1203940.contigs.RAST.CDS.1689) and ERR1203940.contigs.RAST.CDS.1028 and unknown gene and ERR1203940.contigs.RAST.CDS.480 and ERR1203940.contigs.RAST.CDS.1119 and ERR1203940.contigs.RAST.CDS.1654 and ERR1203940.contigs.RAST.CDS.467 and ERR1203940.contigs.RAST.CDS.476 and ERR1203940.contigs.RAST.CDS.1395 and unknown gene and ERR1203940.contigs.RAST.CDS.308 and ERR1203940.contigs.RAST.CDS.1186 | -
Protein biosynthesis | → Protein biosynthesis | cytosol | - | ERR1203940.contigs.RAST.CDS.1500 and ERR1203940.contigs.RAST.CDS.1491 and ERR1203940.contigs.RAST.CDS.1483 and ERR1203940.contigs.RAST.CDS.1442 and ERR1203940.contigs.RAST.CDS.59 and ERR1203940.contigs.RAST.CDS.1278 and ERR1203940.contigs.RAST.CDS.1284 and ERR1203940.contigs.RAST.CDS.350 and ERR1203940.contigs.RAST.CDS.1465 and ERR1203940.contigs.RAST.CDS.852 and ERR1203940.contigs.RAST.CDS.1450 and ERR1203940.contigs.RAST.CDS.1813 and ERR1203940.contigs.RAST.CDS.361 and ERR1203940.contigs.RAST.CDS.1750 and ERR1203940.contigs.RAST.CDS.466 and ERR1203940.contigs.RAST.CDS.1815 and ERR1203940.contigs.RAST.CDS.1292 and ERR1203940.contigs.RAST.CDS.346 and ERR1203940.contigs.RAST.CDS.369 and ERR1203940.contigs.RAST.CDS.510 and ERR1203940.contigs.RAST.CDS.1242 and ERR1203940.contigs.RAST.CDS.1439 and ERR1203940.contigs.RAST.CDS.1444 and ERR1203940.contigs.RAST.CDS.1449 and ERR1203940.contigs.RAST.CDS.1448 and ERR1203940.contigs.RAST.CDS.1823 and ERR1203940.contigs.RAST.CDS.363 and ERR1203940.contigs.RAST.CDS.1447 and ERR1203940.contigs.RAST.CDS.307 and ERR1203940.contigs.RAST.CDS.1445 and ERR1203940.contigs.RAST.CDS.1697 and ERR1203940.contigs.RAST.CDS.71 and ERR1203940.contigs.RAST.CDS.1275 and unknown gene and ERR1203940.contigs.RAST.CDS.1514 and ERR1203940.contigs.RAST.CDS.1443 and ERR1203940.contigs.RAST.CDS.353 and ERR1203940.contigs.RAST.CDS.348 and ERR1203940.contigs.RAST.CDS.1474 and ERR1203940.contigs.RAST.CDS.1230 and ERR1203940.contigs.RAST.CDS.851 and ERR1203940.contigs.RAST.CDS.960 and ERR1203940.contigs.RAST.CDS.358 and ERR1203940.contigs.RAST.CDS.1495 and ERR1203940.contigs.RAST.CDS.1658 and ERR1203940.contigs.RAST.CDS.483 and ERR1203940.contigs.RAST.CDS.1729 and ERR1203940.contigs.RAST.CDS.1822 and ERR1203940.contigs.RAST.CDS.967 and ERR1203940.contigs.RAST.CDS.360 and ERR1203940.contigs.RAST.CDS.347 and ERR1203940.contigs.RAST.CDS.1473 and ERR1203940.contigs.RAST.CDS.1467 and ERR1203940.contigs.RAST.CDS.1256 and ERR1203940.contigs.RAST.CDS.465 and ERR1203940.contigs.RAST.CDS.1758 and ERR1203940.contigs.RAST.CDS.1446 and ERR1203940.contigs.RAST.CDS.359 and ERR1203940.contigs.RAST.CDS.352 and ERR1203940.contigs.RAST.CDS.1268 and ERR1203940.contigs.RAST.CDS.1279 and ERR1203940.contigs.RAST.CDS.1814 and ERR1203940.contigs.RAST.CDS.349 and ERR1203940.contigs.RAST.CDS.1291 and unknown gene and ERR1203940.contigs.RAST.CDS.1440 and ERR1203940.contigs.RAST.CDS.351 and ERR1203940.contigs.RAST.CDS.1677 and (ERR1203940.contigs.RAST.CDS.1101 or ERR1203940.contigs.RAST.CDS.468) and ERR1203940.contigs.RAST.CDS.1641 and ERR1203940.contigs.RAST.CDS.384 and ERR1203940.contigs.RAST.CDS.1696 and ERR1203940.contigs.RAST.CDS.1441 and ERR1203940.contigs.RAST.CDS.310 and ERR1203940.contigs.RAST.CDS.1468 and ERR1203940.contigs.RAST.CDS.1722 and ERR1203940.contigs.RAST.CDS.1630 | -
RNA transcription | → RNA transcription | cytosol | - | unknown genes and ERR1203940.contigs.RAST.CDS.1469 and ERR1203940.contigs.RAST.CDS.1655 and ERR1203940.contigs.RAST.CDS.1281 and ERR1203940.contigs.RAST.CDS.1610 and unknown genes and ERR1203940.contigs.RAST.CDS.1675 and ERR1203940.contigs.RAST.CDS.1470 and unknown gene and ERR1203940.contigs.RAST.CDS.1668 and ERR1203940.contigs.RAST.CDS.362 | -
Boundary reactions, cytosol, leaves the system: 4-Hydroxy-benzyl alcohol; 5-deoxyribose; 5-Methylthio-D-ribose; teichuronic acid (GlcA + GalNac, 45 repeating unit).
Boundary reactions, cytosol, both ways: 4,5-dihydroxy-2,3-pentanedione; Produced biomass; Peptidoglycan polymer (n-1 subunits).
Boundary reactions, extracellular space, both ways: meso-2,6-Diaminoheptanedioate; 2-Dehydro-3-deoxy-D-gluconate; 4-Aminobenzoate; Acetate; Acetaldehyde; N-acetyl-D-glucosamine; N-acetylneuraminate; Adenine; Adenosylcobalamin; L-alanine; L-alanyl-L-aspartate; L-alanyl-L-glutamine; L-alanyl-L-glutamate; L-alanylglycine; L-alanyl-L-histidine; L-alanyl-L-leucine; L-alanyl-L-threonine; Amylopectin, 900 repeat units; L-arabinose; Arbutin; L-arginine; L-asparagine; L-aspartate; Biotin; calcium(2+); Cob(I)alamin; Cob(II)alamin; Cadmium; cellobiose; L-cysteinylglycine; Chloride; Carbon dioxide; Co2+; Cu2+; L-cysteine; Ethanol; Fe2+; Fe3+; Folate; Formate; D-Fructose; D-Galactose; galactitol; D-Glucosamine; D-glucose; L-glutamine; L-glutamate; Glycine; Glycyl-L-asparagine; Glycyl-L-aspartate; Glycerol; Gly-Cys; Glycyl-L-glutamine; Glycyl-L-glutamate; Glycylleucine; Glycyl-L-methionine; Glycylphenylalanine; Glycylproline; Glycyl-L-tyrosine; Guanine; proton; Hydrogen; Water; Hydrogen sulfide; Hg2+; Hypoxanthine; L-isoleucine; Chicory inulin; potassium; D-lactate; L-lactate; Lactose; L-leucine; L-lysine; Maltose; maltotriose; D-Mannose; L-methionine; L-methionyl-L-alanine; magnesium; Mn2+; D-Mannitol; Menaquinone 7; Sodium; Nicotinate; Ammonium; Nitrate; O2; Ornithine; Lead; Protoheme; hydrogenphosphate; (R)-Pantothenate; Diphosphate; L-proline; Pyridoxamine; Pyridoxine; Riboflavin; Salicin; D-glucitol; L-serine; sulfate; Spermidine; Succinate; Sucrose; Taurine; Thiamin; L-threonine; Trehalose; L-tryptophan; uracil; L-valine; Xanthine; Zinc.